Organism: Carboxydocella thermautotrophica DSM 16521. Proteins placed by automatic annotation (unreviewed entries).

Sub-pathway: UMP from uracil
Step 1 of 1: uracil phosphoribosyltransferase (EC 2.4.2.9). Genes: upp (SAMN02745885_02110, A0A1T4RGL3)
  UMP + diphosphate = 5-phospho-alpha-D-ribose 1-diphosphate + uracil [RHEA:13017]

Pathway: UMP biosynthesis via salvage pathway (pyrimidine metabolism) in Carboxydocella thermautotrophica DSM 16521.
